RNA biosynthesis > transcriptional regulation > transcription factor (MADS/AGL)
Oryza brachyantha, MapMan bin assignment (PLAZA 5.0)

Identifier: 15.5.14
Parent bin: RNA biosynthesis > transcriptional regulation

Genes assigned to this bin (58):
LOC102700084, LOC102700316, LOC102700944, LOC102701555, LOC102703507, LOC102703931, LOC102705786, LOC102706023, LOC102706895, LOC102708986, LOC102710468, LOC102711308, LOC102712365, LOC102712439, LOC102713840, LOC102714733, LOC102716250, LOC102716710, LOC102716730, LOC102717161, LOC102717353, LOC102718281, LOC102719868, LOC102721318, LOC102722626,
LOC102722659, LOC121053233, OB01G16550, OB01G17220, OB01G23960, OB01G24420, OB01G49780, OB01G55160, OB02G35340, OB03G11760, OB03G21040, OB03G32710, OB03G33030, OB03G41490, OB04G15510, OB04G21020, OB05G16140, OB05G24910, OB06G10570, OB06G17440, OB06G21020, OB06G21580, OB06G22200, OB06G24150, OB06G24180,
OB06G31860, OB07G14520, OB08G26170, OB08G28330, OB08G28340, OB11G21480, OB12G15620, OB12G20680
